Gemmobacter-aquarius (paromita98/RECONSTRUCTION-OF-GENOME-SCALE-METABOLIC-MODEL): 2,5-xylenol and 3,5-xylenol degradation
Organism: Paragemmobacter aquarius
19 reactions and 5 genes.

- H2O + NADP + p-Hydroxybenzaldehyde <=> 2 H+ + NADPH + 4-Hydroxybenzoate in the cytosol. 4-Hydroxybenzaldehyde:NADP+ oxidoreductase (EC 1.2.1.7), no gene assigned. KEGG R01294; MetaNetX MNXR106904.
- NAD + Phenylcarbinol <=> H+ + NADH + Benzaldehyde in the cytosol. Aromatic alcohol:NAD+ oxidoreductase (EC 1.1.1.90), no gene assigned. KEGG R01487, R01763; MetaNetX MNXR96362.
- H2O + NADP + Benzaldehyde <=> 2 H+ + NADPH + Benzoate in the cytosol. benzaldehyde:NADP+ oxidoreductase (EC 1.2.1.7), no gene assigned. KEGG R01420; MetaNetX MNXR106982.
- H+ + NADH + Cyclohexanone <=> NAD + Hexalin in the cytosol. cyclohexanol:NAD+ oxidoreductase (EC 1.1.1.90), no gene assigned. KEGG R02229; MetaNetX MNXR107392.
- NAD + 2-phenylethanol <=> H+ + NADH + alpha-Tolualdehyde in the cytosol. Phenylethylalcohol:NAD+ oxidoreductase (EC 1.1.1.1), no gene assigned. KEGG R02611; MetaNetX MNXR95722.
- D-Citramalate <=> H2O + Citraconate in the cytosol. (R)-2-Methylmalate hydro-lyase (EC 4.2.1.35), encoded by NZ_CP028918_1_289033_290442 and NZ_CP028918_1_290449_291060. KEGG R03896; MetaNetX MNXR108509.
- NAD + Tyrosol <=> H+ + NADH + 4-Hydroxyphenylacetaldehyde in the cytosol. 4-Hydroxyphenylethanol:NAD+ oxidoreductase (EC 1.1.1.1), no gene assigned. KEGG R04304; MetaNetX MNXR108795.
- NAD + p-Cumic alcohol <=> H+ + NADH + Cuminaldehyde in the cytosol. p-Cumic alcohol:NAD+ oxidoreductase (EC 1.1.1.90), no gene assigned. KEGG R05232; MetaNetX MNXR109408.
- NAD + 4-Tolylcarbinol <=> H+ + NADH + p-Tolualdehyde in the cytosol. 4-Methylbenzyl alcohol:NAD+ oxidoreductase (EC 1.1.1.90), no gene assigned. KEGG R05282; MetaNetX MNXR95030.
- H2O + NADP + p-Tolualdehyde <=> 2 H+ + NADPH + Toluate in the cytosol. p-Methylbenzaldehyde:NADP+ oxidoreductase (EC 1.2.1.28), encoded by NZ_CP028918_1_1433931_1432498 or NZ_CP028918_1_498080_499537 or NZ_CP028918_1_542245_540866. KEGG R05289; MetaNetX MNXR109459.
- H2O + NAD + p-Tolualdehyde <=> 2 H+ + NADH + Toluate in the cytosol. Benzaldehyde dehydrogenase (EC 1.2.1.7), no gene assigned. MetaNetX MNXR95031.
- NAD + 3-methylbenzylalcohol <=> H+ + NADH + m-Tolualdehyde in the cytosol. Benzyl alcohol dehydrogenase (EC 1.1.1.90), no gene assigned. KEGG R05347; MetaNetX MNXR94914.
- H2O + NADP + m-Tolualdehyde <=> 2 H+ + NADPH + m-toluate in the cytosol. rxn03935 (EC 1.2.1.28), encoded by NZ_CP028918_1_1433931_1432498 or NZ_CP028918_1_498080_499537 or NZ_CP028918_1_542245_540866. KEGG R05664; MetaNetX MNXR109746.
- H2O + NAD + m-Tolualdehyde <=> 2 H+ + NADH + m-toluate in the cytosol. Benzaldehyde dehydrogenase (EC 1.2.1.7), no gene assigned. MetaNetX MNXR94915.
- NAD + 2-Methylbenzyl alcohol <=> H+ + NADH + o-Tolualdehyde in the cytosol. rxn03650 (EC 1.1.1.90), no gene assigned. KEGG R05348; MetaNetX MNXR109500.
- H2O + NADP + o-Tolualdehyde <=> 2 H+ + NADPH + o-Toluate in the cytosol. rxn03934 (EC 1.2.1.28), encoded by NZ_CP028918_1_1433931_1432498 or NZ_CP028918_1_498080_499537 or NZ_CP028918_1_542245_540866. KEGG R05663; MetaNetX MNXR109745.
- H2O + NADP + 3-Hydroxybenzaldehyde <=> 2 H+ + NADPH + 3-Hydroxybenzoate in the cytosol. 3-hydroxybenzaldehyde:NADP+ oxidoreductase (EC 1.2.1.7), no gene assigned. KEGG R07666; MetaNetX MNXR111261.
- H+ + O2 + NADH + 3-Hydroxybenzoate => H2O + NAD + Gentisate in the cytosol. 3-hydroxybenzoate,NADH:oxygen oxidoreductase (6-hydroxylating) (EC 1.14.13.24), no gene assigned. KEGG R02589; MetaNetX MNXR107599.
- O2 + Gentisate => H+ + Maleylpyruvate in the cytosol. Gentisate:oxygen 1,2-oxidoreductase (decyclizing) (EC 1.13.11.4), no gene assigned.